MapMan bin: Protein homeostasis > ubiquitin-proteasome system > N-degron pathways > Arg/N-degron pathway
Species: Oryza alta
Database: MapMan bin assignment (PLAZA 5.0)
Identifier: 19.2.1.2
Parent bin: Protein homeostasis > ubiquitin-proteasome system > N-degron pathways
Child terms with annotated genes: Protein homeostasis > ubiquitin-proteasome system > N-degron pathways > Arg/N-degron pathway > N-terminal modification (28); Protein homeostasis > ubiquitin-proteasome system > N-degron pathways > Arg/N-degron pathway > Arg/N-recognin activities (4)

Protein homeostasis > ubiquitin-proteasome system > N-degron pathways > Arg/N-degron pathway > N-terminal modification (28):
GWHGAZTO095652 GWHGAZTO025792 GWHGAZTO075737 GWHGAZTO040880 GWHGAZTO097227 GWHGAZTO003567 GWHGAZTO050763 GWHGAZTO036479 GWHGAZTO067768 GWHGAZTO005151 GWHGAZTO084031 GWHGAZTO039652 GWHGAZTO018043 GWHGAZTO053577 GWHGAZTO075730 GWHGAZTO034599 GWHGAZTO051877 GWHGAZTO088414 GWHGAZTO035107 GWHGAZTO049013 GWHGAZTO046611 GWHGAZTO055939 GWHGAZTO015967 GWHGAZTO093466 GWHGAZTO085378
GWHGAZTO083504 GWHGAZTO025794 GWHGAZTO098298

Protein homeostasis > ubiquitin-proteasome system > N-degron pathways > Arg/N-degron pathway > Arg/N-recognin activities (4):
- GWHGAZTO019553
- GWHGAZTO041232
- GWHGAZTO053274
- GWHGAZTO071229
